ABC transporters - Pseudoprevotella muciniphila
KEGG pathway alq02010
Organism: Pseudoprevotella muciniphila (Prokaryotes > Bacteria > Bacteroidota > Pseudoprevotella)
Projected from a reference pathway through KEGG orthologs, so not all of it need apply to this organism.
Class: Environmental Information Processing > Membrane transport

## Interactions and regulation (reference wiring, genes placed by orthology)
* Key: -> activation, -| inhibition, => induced expression, =| repressed expression, --- binding, -+- dissociation, ..> indirect effect, -/- lost interaction, ... state change.
* Molybdate is linked to C7Y71_002505 [modF] (relation type not given)
* Lipoprotein is linked to the complex of C7Y71_005250 [lolD] + C7Y71_000215 [lolC_E_F]/C7Y71_006785 [lolC_E_F] (relation type not given)
* Lipopolysaccharide is linked to the complex of lptB + C7Y71_001565 [lptG] + C7Y71_005065 [lptF] (relation type not given)
* Phospholipid is linked to the complex of C7Y71_002745 [mlaF] + C7Y71_002750 [mlaE] + C7Y71_010675 [mlaD] (relation type not given)

## Genes
* C7Y71_002505: ATP-binding cassette domain-containing protein [K05776]
* C7Y71_010675: MCE family protein [K02067]
* C7Y71_002750: ABC transporter permease [K02066]
* C7Y71_002745: ATP-binding cassette domain-containing protein [K02065]
* C7Y71_000215: ABC transporter permease [K09808]
* C7Y71_006785: ABC transporter permease [K09808]
* C7Y71_005250: ABC transporter ATP-binding protein [K09810; EC 7.6.2.-]
* C7Y71_005065: YjgP/YjgQ family permease [K07091]
* C7Y71_001565: YjgP/YjgQ family permease [K11720]
* lptB (C7Y71_002625): LPS export ABC transporter ATP-binding protein [K06861; EC 7.5.2.5]
* C7Y71_007090: ABC transporter ATP-binding protein [K11085; EC 7.5.2.6]
